# Glycolysis / Gluconeogenesis - Marixanthomonas sp. SCSIO 43207
KEGG pathway marx00010
Organism: Marixanthomonas sp. SCSIO 43207 (Prokaryotes > Bacteria > Bacteroidota > Marixanthomonas)
The steps and any description are KEGG's general ones. This genome's genes are matched to them by orthology.
Class: Metabolism > Carbohydrate metabolism

Gluconeogenesis, oxaloacetate => fructose-6P (module M00003, complete in this genome):
1) Oxaloacetate => Phosphoenolpyruvate. ATP + Oxaloacetate <=> ADP + Phosphoenolpyruvate + CO2 (R00341, EC 4.1.1.49). Catalysed by phosphoenolpyruvate carboxykinase (ATP): pckA (INR76_05170).
2) Phosphoenolpyruvate <=> 2-Phospho-D-glycerate. 2-Phospho-D-glycerate <=> Phosphoenolpyruvate + H2O (R00658, EC 4.2.1.11). Catalysed by enolase 1/2/3: eno (INR76_07330).
3) 2-Phospho-D-glycerate <=> 3-Phospho-D-glycerate (R01518, EC 5.4.2.12). Catalysed by 2,3-bisphosphoglycerate-independent phosphoglycerate mutase: INR76_01300.
4) 3-Phospho-D-glycerate <=> 3-Phospho-D-glyceroyl phosphate. ATP + 3-Phospho-D-glycerate <=> ADP + 3-Phospho-D-glyceroyl phosphate (R01512, EC 2.7.2.3). Catalysed by phosphoglycerate kinase: INR76_04035.
5) 3-Phospho-D-glyceroyl phosphate <=> D-Glyceraldehyde 3-phosphate. D-Glyceraldehyde 3-phosphate + Orthophosphate + NAD+ <=> 3-Phospho-D-glyceroyl phosphate + NADH + H+ (R01061, EC 1.2.1.12). Catalysed by glyceraldehyde 3-phosphate dehydrogenase (phosphorylating): INR76_00055, gap (INR76_01120), gap (INR76_10105).
6) D-Glyceraldehyde 3-phosphate <=> Glycerone phosphate (R01015, EC 5.3.1.1). Catalysed by triosephosphate isomerase (TIM): INR76_00840.
7) Glycerone phosphate + D-Glyceraldehyde 3-phosphate <=> D-Fructose 1,6-bisphosphate. D-Fructose 1,6-bisphosphate <=> Glycerone phosphate + D-Glyceraldehyde 3-phosphate (R01068, EC 4.1.2.13). Catalysed by fructose-bisphosphate aldolase, class II: fbaA (INR76_01460).
8) D-Fructose 1,6-bisphosphate => D-Fructose 6-phosphate. D-Fructose 1,6-bisphosphate + H2O <=> D-Fructose 6-phosphate + Orthophosphate (R00762, EC 3.1.3.11). Catalysed by fructose-1,6-bisphosphatase I: fbp (INR76_04925).

Pyruvate oxidation, pyruvate => acetyl-CoA (module M00307, complete in this genome):
1) Pyruvate + Thiamin diphosphate => 2-(alpha-Hydroxyethyl)thiamine diphosphate. Pyruvate + Thiamin diphosphate <=> 2-(alpha-Hydroxyethyl)thiamine diphosphate + CO2 (R00014, EC 1.2.4.1). Catalysed by pyruvate dehydrogenase E1 component subunit alpha: pdhA (INR76_06950); pyruvate dehydrogenase E1 component subunit beta: INR76_01975.
2) 2-(alpha-Hydroxyethyl)thiamine diphosphate + Enzyme N6-(lipoyl)lysine <=> [Dihydrolipoyllysine-residue acetyltransferase] S-acetyldihydrolipoyllysine + Thiamin diphosphate (R03270, EC 1.2.4.1). Catalysed by pyruvate dehydrogenase E1 component subunit alpha: pdhA; pyruvate dehydrogenase E1 component subunit beta: INR76_01975.
3) [Dihydrolipoyllysine-residue acetyltransferase] S-acetyldihydrolipoyllysine <=> Acetyl-CoA + Enzyme N6-(dihydrolipoyl)lysine. Acetyl-CoA + Enzyme N6-(dihydrolipoyl)lysine <=> CoA + [Dihydrolipoyllysine-residue acetyltransferase] S-acetyldihydrolipoyllysine (R02569, EC 2.3.1.12). Catalysed by pyruvate dehydrogenase E2 component (dihydrolipoyllysine-residue acetyltransferase): INR76_06955.
* Alternative to steps 1-3: Pyruvate => Acetyl-CoA. Pyruvate + CoA + NAD+ <=> Acetyl-CoA + CO2 + NADH + H+ (R00209, EC 1.2.1.104). Catalysed by pyruvate dehydrogenase E1 component subunit alpha: pdhA; pyruvate dehydrogenase E1 component subunit beta: INR76_01975; dihydrolipoyl dehydrogenase: lpdA (INR76_10060), lpdA (INR76_10350); pyruvate dehydrogenase E2 component (dihydrolipoyllysine-residue acetyltransferase): INR76_06955.
4) Enzyme N6-(dihydrolipoyl)lysine <=> Enzyme N6-(lipoyl)lysine. Enzyme N6-(dihydrolipoyl)lysine + NAD+ <=> Enzyme N6-(lipoyl)lysine + NADH + H+ (R07618, EC 1.8.1.4). Catalysed by dihydrolipoyl dehydrogenase: lpdA.

Glycolysis (Embden-Meyerhof pathway), glucose => pyruvate (module M00001, partly present):
1) alpha-D-Glucose => alpha-D-Glucose 6-phosphate. Reaction R01786 or R02189 or R09085. No gene is listed for this step.
2) alpha-D-Glucose 6-phosphate <=> D-Fructose 6-phosphate (R13199, EC 5.3.1.9). Catalysed by glucose-6-phosphate isomerase: pgi (INR76_10115).
3) D-Fructose 6-phosphate => D-Fructose 1,6-bisphosphate. ATP + D-Fructose 6-phosphate <=> ADP + D-Fructose 1,6-bisphosphate (R00756, EC 2.7.1.11). Catalysed by 6-phosphofructokinase 1: pfkA (INR76_10100).
4) D-Fructose 1,6-bisphosphate <=> Glycerone phosphate + D-Glyceraldehyde 3-phosphate. Reaction R01068 (fbaA), as in step 7 of module M00003.
5) Glycerone phosphate <=> D-Glyceraldehyde 3-phosphate. Reaction R01015 (INR76_00840), as in step 6 of module M00003.
6) D-Glyceraldehyde 3-phosphate <=> 3-Phospho-D-glyceroyl phosphate. Reaction R01061 (INR76_00055, gap), as in step 5 of module M00003.
7) 3-Phospho-D-glyceroyl phosphate <=> 3-Phospho-D-glycerate. Reaction R01512 (INR76_04035), as in step 4 of module M00003.
8) 3-Phospho-D-glycerate <=> 2-Phospho-D-glycerate. Reaction R01518 (INR76_01300), as in step 3 of module M00003.
9) 2-Phospho-D-glycerate <=> Phosphoenolpyruvate. Reaction R00658 (eno), as in step 2 of module M00003.
10) Phosphoenolpyruvate => Pyruvate. ATP + Pyruvate <=> ADP + Phosphoenolpyruvate (R00200, EC 2.7.1.40). Catalysed by pyruvate kinase: pyk (INR76_04480).

Further reactions:
* alpha-D-Glucose 6-phosphate <=> beta-D-Glucose 6-phosphate (R02739, EC 5.3.1.9). Catalysed by glucose-6-phosphate isomerase: pgi.
* alpha-D-Glucose 6-phosphate <=> beta-D-Fructose 6-phosphate (R02740, EC 5.3.1.9). Catalysed by glucose-6-phosphate isomerase: pgi.
* Acetate => Acetyl-CoA. ATP + Acetate + CoA <=> AMP + Diphosphate + Acetyl-CoA (R00235, EC 6.2.1.1). Catalysed by acetyl-CoA synthetase: acs (INR76_04790).
* Acetaldehyde <=> Acetate. Acetaldehyde + NAD+ + H2O <=> Acetate + NADH + H+ (R00710, EC 1.2.1.3). Catalysed by aldehyde dehydrogenase (NAD+): INR76_09515.
* Acetaldehyde <=> Acetate. Acetaldehyde + NADP+ + H2O <=> Acetate + NADPH + H+ (R00711, EC 1.2.1.-). Catalysed by aldehyde dehydrogenase: INR76_05680.
* Ethanol <=> Acetaldehyde. Ethanol + NADP+ <=> Acetaldehyde + NADPH + H+ (R00746, EC 1.1.1.2). Catalysed by alcohol dehydrogenase (NADP+): INR76_10315.

Modules complete in this genome:
* Glycolysis, core module involving three-carbon compounds (M00002)
* Gluconeogenesis, oxaloacetate => fructose-6P (M00003)
* Pyruvate oxidation, pyruvate => acetyl-CoA (M00307)
